AGORA2 Lachnospiraceae nov ERR1204066, a genome-scale metabolic model of Lachnospiraceae nov ERR1204066: subsystems with one or two reactions
Reactions are grouped by the subsystem they have in other AGORA2 strains.

- L-cysteinylglycine + Water -> L-cysteine + Glycine in the cytoplasm. Alanyl Aminopeptidase (Cys-Gly) (EC 3.4.11.1, 3.4.11.2, 3.4.11.23, 3.4.13.-, 3.4.13.18), encoded by ERR1204066.contigs.RAST.CDS.1163 or ERR1204066.contigs.RAST.CDS.994.
- L-cysteinylglycine + L-glutamate -> Reduced glutathione + Water in the cytoplasm. Gamma-glutamyltransferase (EC 2.3.2.2), no gene assigned.
Subsystem: Glutathione metabolism

- L-aspartate + proton -> beta-alanine + Carbon dioxide in the cytoplasm. Aspartate 1-Decarboxylase (EC 4.1.1.11, 4.1.1.15), encoded by ERR1204066.contigs.RAST.CDS.1560.
Subsystem: Beta-alanine metabolism

- Holocarboxylase (biotin covalent bound to Lys residue of apoC) + ATP + Bicarbonate -> ADP + Carboxybiotin-carboxyl-carrier protein + proton + hydrogenphosphate in the cytoplasm. biotin-carboxyl-carrier-protein:carbon-dioxide ligase (ADP-forming), encoded by unknown gene and ERR1204066.contigs.RAST.CDS.378 and ERR1204066.contigs.RAST.CDS.380 and ERR1204066.contigs.RAST.CDS.2407.
Subsystem: Biotin metabolism

- 2-Carboxy-2,5-dihydro-5-oxofuran-2-acetate + proton -> 5-Oxo-4,5-dihydrofuran-2-acetate + Carbon dioxide in the cytoplasm. 4-carboxymuconolactone decarboxylase (EC 4.1.1.44), encoded by ERR1204066.contigs.RAST.CDS.653 or ERR1204066.contigs.RAST.CDS.158.
Subsystem: Benzoate degradation

- Coproporphyrinogen III + 2 proton + O2 -> 2 Carbon dioxide + 2 Water + Protoporphyrinogen IX in the cytoplasm. Coproporphyrinogen Oxidase (O2 Required) (EC 1.3.3.3), encoded by ERR1204066.contigs.RAST.CDS.2042.
Subsystem: Heme synthesis

- ATP + L-glutamate + tRNA (Glu) -> AMP + L-Glutamyl-tRNA(Glu) + Diphosphate in the cytoplasm. Glutamyl-tRNA synthetase (EC 6.1.1.17), encoded by ERR1204066.contigs.RAST.CDS.104.
Subsystem: tRNA Charging

- GTP + Water -> 7,8-dihydroneopterin 3-triphosphate(4-) + Formate + proton in the cytoplasm. GTP Cyclohydrolase I (EC 3.5.4.16), encoded by ERR1204066.contigs.RAST.CDS.2432 or ERR1204066.contigs.RAST.CDS.109.
Subsystem: Tetrahydrobiopterin metabolism

- Water + Diphosphate -> proton + 2 hydrogenphosphate in the cytoplasm. Inorganic Diphosphatase (EC 3.6.1.1), encoded by ERR1204066.contigs.RAST.CDS.2144 or ERR1204066.contigs.RAST.CDS.224.
Subsystem: Oxidative phosphorylation

- dTDP-glucose(2-) -> dTDP-4-dehydro-6-deoxy-alpha-D-glucose(2-) + Water in the cytoplasm. DTDPglucose 4, 6-Dehydratase (EC 4.2.1.46), encoded by ERR1204066.contigs.RAST.CDS.2175.
Subsystem: Nucleotide sugar metabolism

- Hydrogen peroxide + Reduced thioredoxin -> 2 Water + Oxidized thioredoxin in the cytoplasm. hydrogen peroxide reductase (thioredoxin) (EC 1.11.1.7), encoded by ERR1204066.contigs.RAST.CDS.1448 or ERR1204066.contigs.RAST.CDS.777.
Subsystem: ROS detoxification

- proton + Nicotinamide adenine dinucleotide phosphate - reduced + Oxidized thioredoxin <-> Nicotinamide adenine dinucleotide phosphate + Reduced thioredoxin in the cytoplasm. Thioredoxin reductase (EC 1.8.1.9), encoded by ERR1204066.contigs.RAST.CDS.776.
Subsystem: Sulfur metabolism